Organism: Halovulum dunhuangense. Proteins placed by automatic annotation (unreviewed entries).

Member: aldose 1-epimerase (EC 5.1.3.3). Genes: HMH01_08625 (A0A849L2L0)
  alpha-D-glucose = beta-D-glucose [RHEA:10264]

Pathway: hexose metabolism (carbohydrate metabolism) in Halovulum dunhuangense.
